Organism: Paraburkholderia susongensis. Proteins placed by automatic annotation (unreviewed entries).

Sub-pathway: XMP from IMP
Step 1 of 1: IMP dehydrogenase (EC 1.1.1.205). Genes: guaB (SAMN06265784_101180, A0A1X7I062)
  IMP + NAD(+) + H2O = XMP + NADH + H(+) [RHEA:11708]

Pathway: XMP biosynthesis via de novo pathway (purine metabolism) in Paraburkholderia susongensis.
